One subsystem of EMBL GEMs Virgibacillus dokdonensis Marseille P2545, a genome-scale metabolic model of Virgibacillus dokdonensis Marseille P2545: 9 reactions and 10 genes.
The model file names no subsystems; reactions are grouped by the subsystem or pathway that their identifiers have in BiGG, VMH, KEGG or MetaCyc, so a group may be only a fragment of its pathway.

reaction | equation | compartment | EC | gene rule | PMID
Dihydrofolate reductase | 7,8-Dihydrofolate + NADP+ <-> NADPH + Folate | cytosol | - | WP_077703715.1 | -
Glycolaldehyde dehydrogenase | Glycolaldehyde + H2O + NAD+ -> Glycolate + 2 H+ + NADH | cytosol | 1.2.1.21 | WP_077702546.1 or WP_077705437.1 or WP_077705898.1 | -
2-amino-4-hydroxy-6-hydroxymethyldihydropteridine diphosphokinase | ATP + 2 Amino 4 hydroxy 6 hydroxymethyl 7 8 dihydropteridine -> AMP + H+ + 2 Amino 4 hydroxy 6 hydroxymethyl 7 8 dihydropteridine diphosphate | cytosol | - | WP_077701810.1 | -
Dihydropteroate synthase | 4-Aminobenzoate + 2 Amino 4 hydroxy 6 hydroxymethyl 7 8 dihydropteridine diphosphate -> Dihydropteroate + Diphosphate | cytosol | 2.5.1.15 | WP_077701814.1 | -
Methylenetetrahydrofolate dehydrogenase (NADP) | 5,10-Methylenetetrahydrofolate + NADP+ <-> 5,10-Methenyltetrahydrofolate + NADPH | cytosol | 1.5.1.5 | WP_077703584.1 | -
Methenyltetrahydrofolate cyclohydrolase | H2O + 5,10-Methenyltetrahydrofolate <-> 10-Formyltetrahydrofolate + H+ | cytosol | 3.5.4.9 | WP_077703584.1 or WP_077703704.1 | -
Formyltetrahydrofolate deformylase | 10-Formyltetrahydrofolate + H2O -> Formate + H+ + 5,6,7,8-Tetrahydrofolate | cytosol | 3.5.1.10 | WP_077705540.1 | -
Formate-tetrahydrofolate ligase | ATP + Formate + 5,6,7,8-Tetrahydrofolate -> 10-Formyltetrahydrofolate + ADP + Phosphate | cytosol | 6.3.4.3 | WP_077703704.1 | -
5 10 methylenetetrahydrofolatereductase  NADPH | 2 H+ + 5,10-Methylenetetrahydrofolate + NADPH -> 5-Methyltetrahydrofolate + NADP+ | cytosol | 1.5.1.20 | WP_077706600.1 | -

Genes: WP_077703715.1, WP_077701814.1, WP_077705540.1, WP_077703704.1, WP_077702546.1, WP_077705437.1, WP_077705898.1, WP_077701810.1, WP_077703584.1, WP_077706600.1

Subsystem: Folate Metabolism